One subsystem of EMBL GEMs Desulfobulbus elongatus DSM 2908, a genome-scale metabolic model of Desulfobulbus elongatus DSM 2908: 7 reactions and 5 genes.
The model file names no subsystems; reactions are grouped by the subsystem or pathway that their identifiers have in BiGG, VMH, KEGG or MetaCyc, so a group may be only a fragment of its pathway.

1. D-serine dehydrogenase
   NADP+ + D-Serine <=> 2-Aminomalonate semialdehyde + H+ + NADPH  (cytosol)
   Genes: WP_028317793.1

2. L-serine dehydrogenase, EC 1.1.1.276
   NADP+ + L-Serine <=> 2-Aminomalonate semialdehyde + H+ + NADPH  (cytosol)
   Genes: WP_028317793.1

3. Phosphoglycerate dehydrogenase, EC 1.1.1.95
   3-Phospho-D-glycerate + NAD+ => 3-Phosphohydroxypyruvate + H+ + NADH  (cytosol)
   Genes: WP_028318132.1

4. Phosphoserine transaminase, EC 2.6.1.52
   3-Phosphohydroxypyruvate + L-Glutamate => 2-Oxoglutarate + O-Phospho-L-serine  (cytosol)
   Genes: WP_028319394.1

5. Phosphoserine phosphatase (L-serine), EC 3.1.3.3
   H2O + O-Phospho-L-serine => Phosphate + L-Serine  (cytosol)
   Genes: WP_051553593.1

6. Glycine hydroxymethyltransferase, reversible, EC 2.1.2.1
   L-Serine + 5,6,7,8-Tetrahydrofolate <=> Glycine + H2O + 5,10-Methylenetetrahydrofolate  (cytosol)
   Genes: WP_028319723.1

7. Glycine C-acetyltransferase, EC 2.3.1.37
   Acetyl-CoA + Glycine <=> L-2-Amino-3-oxobutanoate + CoA  (cytosol)

Genes: WP_028317793.1, WP_028319723.1, WP_028318132.1, WP_028319394.1, WP_051553593.1

Subsystem: Glycine and Serine Metabolism